Phospholipid metabolism in Rhizomicrobium palustre

Class: Lipid metabolism. Proteins placed by automatic annotation (unreviewed entries).

Member: acyl phosphate:glycerol-3-phosphate acyltransferase (EC 2.3.1.275). Genes: plsY (FHS83_003677, A0A846N4B8)
  an acyl phosphate + sn-glycerol 3-phosphate = a 1-acyl-sn-glycero-3-phosphate + phosphate [RHEA:34075]
Member: phosphate acyltransferase (EC 2.3.1.274). Genes: plsX (FHS83_003109, A0A846N3E6)
  a fatty acyl-[ACP] + phosphate = an acyl phosphate + holo-[ACP] [RHEA:42292]
